Cell division > plastid division > contractile complex > assembly regulator (ARC6)
Marchantia polymorpha, MapMan bin assignment (MapMan store resource 538)

Identifier: 13.5.1.2
Parent bin: Cell division > plastid division > contractile complex

Genes assigned to this bin (1):
- mapoly0064s0104
